MapMan bin: Protein biosynthesis > translation initiation > mRNA loading > eIF4F mRNA unwinding complex > component eIF4G
Species: Spirodela polyrhiza
Database: MapMan bin assignment (PLAZA 5.0)
Identifier: 17.4.2.3.2
Parent bin: Protein biosynthesis > translation initiation > mRNA loading > eIF4F mRNA unwinding complex

Genes assigned to this bin (2):
- Spipo5G0053700
- Spipo5G0053100
